# Migut.H01685 targets

Organism: Mimulus guttatus
Source: PlantRegMap
Method: promoter scan with the factor's binding motif, no further support

Genes with the motif in their promoter (795):
Migut.A00095, Migut.A00097, Migut.A00114, Migut.A00156, Migut.A00191, Migut.A00254, Migut.A00255, Migut.A00258, Migut.A00261, Migut.A00264, Migut.A00273, Migut.A00274, Migut.A00317, Migut.A00385, Migut.A00405, Migut.A00455, Migut.A00496, Migut.A00512, Migut.A00556, Migut.A00612, Migut.A00633, Migut.A00718, Migut.A00732, Migut.A00795, Migut.A00851,
Migut.A00857, Migut.A00881, Migut.A00905, Migut.A00938, Migut.A00982, Migut.A00983, Migut.A00989, Migut.A01006, Migut.A01046, Migut.A01079, Migut.A01089, Migut.A01156, Migut.A01182, Migut.A01184, Migut.A01211, Migut.A01215, Migut.A01217, Migut.A01223, Migut.A01233, Migut.A01239, Migut.B00013, Migut.B00014, Migut.B00024, Migut.B00164, Migut.B00195,
Migut.B00208, Migut.B00218, Migut.B00265, Migut.B00280, Migut.B00296, Migut.B00336, Migut.B00347, Migut.B00378, Migut.B00392, Migut.B00402, Migut.B00469, Migut.B00493, Migut.B00511, Migut.B00526, Migut.B00630, Migut.B00685, Migut.B00711, Migut.B00738, Migut.B00740, Migut.B00763, Migut.B00785, Migut.B00808, Migut.B00830, Migut.B00869, Migut.B00925,
Migut.B00928, Migut.B00963, Migut.B00985, Migut.B00998, Migut.B01005, Migut.B01014, Migut.B01049, Migut.B01082, Migut.B01085, Migut.B01105, Migut.B01107, Migut.B01108, Migut.B01138, Migut.B01139, Migut.B01175, Migut.B01183, Migut.B01198, Migut.B01216, Migut.B01264, Migut.B01405, Migut.B01416, Migut.B01494, Migut.B01538, Migut.B01566, Migut.B01570,
Migut.B01679, Migut.B01741, Migut.B01750, Migut.B01760, Migut.B01781, Migut.B01782, Migut.B01836, Migut.B01889, Migut.C00041, Migut.C00047, Migut.C00050, Migut.C00069, Migut.C00092, Migut.C00142, Migut.C00155, Migut.C00224, Migut.C00234, Migut.C00280, Migut.C00288, Migut.C00306, Migut.C00324, Migut.C00325, Migut.C00464, Migut.C00467, Migut.C00537,
Migut.C00593, Migut.C00598, Migut.C00635, Migut.C00636, Migut.C00660, Migut.C00693, Migut.C00701, Migut.C00706, Migut.C00721, Migut.C00728, Migut.C00733, Migut.C00782, Migut.C00814, Migut.C00863, Migut.C00876, Migut.C00918, Migut.C00974, Migut.C01058, Migut.C01065, Migut.C01066, Migut.C01097, Migut.C01133, Migut.C01144, Migut.C01145, Migut.C01205,
Migut.C01275, Migut.C01276, Migut.C01351, Migut.C01365, Migut.D00019, Migut.D00022, Migut.D00048, Migut.D00049, Migut.D00079, Migut.D00125, Migut.D00126, Migut.D00181, Migut.D00183, Migut.D00228, Migut.D00229, Migut.D00287, Migut.D00303, Migut.D00312, Migut.D00352, Migut.D00371, Migut.D00457, Migut.D00485, Migut.D00494, Migut.D00544, Migut.D00564,
Migut.D00593, Migut.D00613, Migut.D00652, Migut.D00672, Migut.D00706, Migut.D00728, Migut.D00800, Migut.D00801, Migut.D00805, Migut.D00893, Migut.D00950, Migut.D00968, Migut.D01015, Migut.D01063, Migut.D01098, Migut.D01133, Migut.D01185, Migut.D01241, Migut.D01282, Migut.D01288, Migut.D01294, Migut.D01445, Migut.D01469, Migut.D01493, Migut.D01529,
Migut.D01554, Migut.D01657, Migut.D01737, Migut.D01800, Migut.D01823, Migut.D01845, Migut.D01881, Migut.D01889, Migut.D01891, Migut.D01902, Migut.D01966, Migut.D02150, Migut.D02156, Migut.D02171, Migut.D02178, Migut.D02180, Migut.D02182, Migut.D02207, Migut.D02263, Migut.D02274, Migut.D02324, Migut.D02327, Migut.D02360, Migut.D02431, Migut.D02441,
Migut.D02459, Migut.D02487, Migut.D02489, Migut.D02494, Migut.D02495, Migut.D02522, Migut.D02546, Migut.D02559, Migut.E00017, Migut.E00047, Migut.E00080, Migut.E00150, Migut.E00293, Migut.E00342, Migut.E00428, Migut.E00521, Migut.E00568, Migut.E00577, Migut.E00631, Migut.E00715, Migut.E00734, Migut.E00759, Migut.E00781, Migut.E00836, Migut.E00864,
Migut.E00865, Migut.E00866, Migut.E00885, Migut.E00939, Migut.E00945, Migut.E00964, Migut.E00984, Migut.E01005, Migut.E01045, Migut.E01052, Migut.E01098, Migut.E01102, Migut.E01188, Migut.E01253, Migut.E01256, Migut.E01265, Migut.E01368, Migut.E01380, Migut.E01399, Migut.E01400, Migut.E01419, Migut.E01458, Migut.E01544, Migut.E01550, Migut.E01610,
Migut.E01612, Migut.E01615, Migut.E01632, Migut.E01652, Migut.E01660, Migut.E01663, Migut.E01709, Migut.E01722, Migut.E01728, Migut.E01739, Migut.E01741, Migut.E01757, Migut.E01758, Migut.E01776, Migut.E01827, Migut.F00004, Migut.F00021, Migut.F00022, Migut.F00067, Migut.F00084, Migut.F00091, Migut.F00092, Migut.F00127, Migut.F00164, Migut.F00166,
Migut.F00167, Migut.F00221, Migut.F00269, Migut.F00369, Migut.F00480, Migut.F00501, Migut.F00588, Migut.F00637, Migut.F00762, Migut.F00767, Migut.F00768, Migut.F00774, Migut.F00775, Migut.F00800, Migut.F00906, Migut.F00908, Migut.F00935, Migut.F00945, Migut.F00946, Migut.F00974, Migut.F00983, Migut.F00998, Migut.F01000, Migut.F01110, Migut.F01130,
Migut.F01165, Migut.F01191, Migut.F01273, Migut.F01281, Migut.F01290, Migut.F01306, Migut.F01326, Migut.F01366, Migut.F01391, Migut.F01444, Migut.F01466, Migut.F01529, Migut.F01530, Migut.F01551, Migut.F01559, Migut.F01619, Migut.F01623, Migut.F01788, Migut.F01804, Migut.F01818, Migut.F01851, Migut.F01882, Migut.F01939, Migut.F01941, Migut.F01951,
Migut.F02019, Migut.F02060, Migut.F02079, Migut.G00014, Migut.G00094, Migut.G00112, Migut.G00119, Migut.G00138, Migut.G00154, Migut.G00155, Migut.G00161, Migut.G00196, Migut.G00197, Migut.G00218, Migut.G00233, Migut.G00264, Migut.G00326, Migut.G00343, Migut.G00454, Migut.G00540, Migut.G00605, Migut.G00701, Migut.G00738, Migut.G00740, Migut.G00764,
Migut.G00851, Migut.G00875, Migut.G00885, Migut.G00890, Migut.G00891, Migut.G00900, Migut.G00936, Migut.G00957, Migut.G00969, Migut.G01073, Migut.G01092, Migut.G01135, Migut.G01183, Migut.G01199, Migut.G01218, Migut.G01222, Migut.G01254, Migut.G01302, Migut.H00076, Migut.H00100, Migut.H00123, Migut.H00128, Migut.H00179, Migut.H00328, Migut.H00422,
Migut.H00451, Migut.H00488, Migut.H00538, Migut.H00567, Migut.H00591, Migut.H00676, Migut.H00743, Migut.H00745, Migut.H00754, Migut.H00908, Migut.H00960, Migut.H00972, Migut.H00994, Migut.H01049, Migut.H01062, Migut.H01100, Migut.H01135, Migut.H01159, Migut.H01177, Migut.H01250, Migut.H01302, Migut.H01303, Migut.H01317, Migut.H01321, Migut.H01351,
Migut.H01421, Migut.H01430, Migut.H01565, Migut.H01611, Migut.H01690, Migut.H01709, Migut.H01715, Migut.H01723, Migut.H01789, Migut.H01829, Migut.H01851, Migut.H01854, Migut.H01923, Migut.H01991, Migut.H02009, Migut.H02014, Migut.H02016, Migut.H02029, Migut.H02031, Migut.H02056, Migut.H02092, Migut.H02104, Migut.H02262, Migut.H02316, Migut.H02374,
Migut.H02384, Migut.H02424, Migut.H02430, Migut.H02534, Migut.I00002, Migut.I00005, Migut.I00066, Migut.I00209, Migut.I00296, Migut.I00302, Migut.I00408, Migut.I00421, Migut.I00473, Migut.I00482, Migut.I00483, Migut.I00501, Migut.I00556, Migut.I00580, Migut.I00643, Migut.I00787, Migut.I00818, Migut.I00821, Migut.I00822, Migut.I00829, Migut.I00903,
Migut.I00912, Migut.I00921, Migut.I00962, Migut.I00986, Migut.I01023, Migut.I01092, Migut.I01213, Migut.J00085, Migut.J00152, Migut.J00234, Migut.J00301, Migut.J00302, Migut.J00385, Migut.J00388, Migut.J00389, Migut.J00414, Migut.J00431, Migut.J00439, Migut.J00477, Migut.J00496, Migut.J00497, Migut.J00593, Migut.J00600, Migut.J00604, Migut.J00684,
Migut.J00824, Migut.J00831, Migut.J00879, Migut.J00892, Migut.J00893, Migut.J00942, Migut.J00958, Migut.J01006, Migut.J01020, Migut.J01033, Migut.J01034, Migut.J01092, Migut.J01095, Migut.J01128, Migut.J01183, Migut.J01216, Migut.J01307, Migut.J01308, Migut.J01376, Migut.J01493, Migut.J01556, Migut.J01623, Migut.J01640, Migut.J01724, Migut.J01768,
Migut.J01781, Migut.J01814, Migut.K00013, Migut.K00014, Migut.K00021, Migut.K00076, Migut.K00189, Migut.K00243, Migut.K00296, Migut.K00304, Migut.K00320, Migut.K00342, Migut.K00435, Migut.K00506, Migut.K00508, Migut.K00585, Migut.K00627, Migut.K00636, Migut.K00646, Migut.K00665, Migut.K00721, Migut.K00743, Migut.K00754, Migut.K00856, Migut.K00861,
Migut.K00882, Migut.K00885, Migut.K00928, Migut.K01052, Migut.K01063, Migut.K01084, Migut.K01087, Migut.K01105, Migut.K01134, Migut.K01173, Migut.K01181, Migut.K01241, Migut.K01264, Migut.K01328, Migut.K01345, Migut.K01347, Migut.K01424, Migut.K01434, Migut.K01483, Migut.K01495, Migut.K01500, Migut.K01508, Migut.L00008, Migut.L00041, Migut.L00078,
Migut.L00112, Migut.L00190, Migut.L00196, Migut.L00230, Migut.L00232, Migut.L00260, Migut.L00295, Migut.L00297, Migut.L00299, Migut.L00322, Migut.L00350, Migut.L00490, Migut.L00494, Migut.L00559, Migut.L00576, Migut.L00631, Migut.L00674, Migut.L00745, Migut.L00848, Migut.L00902, Migut.L00998, Migut.L01048, Migut.L01160, Migut.L01165, Migut.L01191,
Migut.L01220, Migut.L01263, Migut.L01282, Migut.L01306, Migut.L01380, Migut.L01444, Migut.L01488, Migut.L01608, Migut.L01619, Migut.L01650, Migut.L01715, Migut.L01764, Migut.L01806, Migut.L01816, Migut.L01875, Migut.L01957, Migut.L01977, Migut.M00004, Migut.M00107, Migut.M00139, Migut.M00159, Migut.M00167, Migut.M00203, Migut.M00208, Migut.M00223,
Migut.M00279, Migut.M00422, Migut.M00427, Migut.M00467, Migut.M00515, Migut.M00539, Migut.M00544, Migut.M00554, Migut.M00575, Migut.M00577, Migut.M00735, Migut.M00743, Migut.M00755, Migut.M00888, Migut.M00889, Migut.M00973, Migut.M01004, Migut.M01005, Migut.M01025, Migut.M01028, Migut.M01029, Migut.M01030, Migut.M01045, Migut.M01087, Migut.M01098,
Migut.M01164, Migut.M01214, Migut.M01220, Migut.M01302, Migut.M01390, Migut.M01396, Migut.M01554, Migut.M01621, Migut.M01645, Migut.M01652, Migut.M01659, Migut.M01692, Migut.M01775, Migut.M01879, Migut.M01905, Migut.M01975, Migut.M01976, Migut.M02037, Migut.N00010, Migut.N00011, Migut.N00030, Migut.N00055, Migut.N00072, Migut.N00180, Migut.N00247,
Migut.N00263, Migut.N00285, Migut.N00286, Migut.N00331, Migut.N00348, Migut.N00354, Migut.N00415, Migut.N00463, Migut.N00493, Migut.N00509, Migut.N00511, Migut.N00538, Migut.N00551, Migut.N00556, Migut.N00590, Migut.N00630, Migut.N00637, Migut.N00657, Migut.N00712, Migut.N00718, Migut.N00737, Migut.N00771, Migut.N00774, Migut.N00928, Migut.N01059,
Migut.N01093, Migut.N01162, Migut.N01182, Migut.N01242, Migut.N01250, Migut.N01275, Migut.N01331, Migut.N01343, Migut.N01353, Migut.N01402, Migut.N01418, Migut.N01422, Migut.N01424, Migut.N01478, Migut.N01488, Migut.N01566, Migut.N01574, Migut.N01588, Migut.N01596, Migut.N01620, Migut.N01633, Migut.N01674, Migut.N01677, Migut.N01693, Migut.N01715,
Migut.N01735, Migut.N01768, Migut.N01769, Migut.N01786, Migut.N01932, Migut.N01997, Migut.N02007, Migut.N02019, Migut.N02069, Migut.N02087, Migut.N02183, Migut.N02202, Migut.N02272, Migut.N02303, Migut.N02334, Migut.N02341, Migut.N02387, Migut.N02389, Migut.N02395, Migut.N02418, Migut.N02498, Migut.N02523, Migut.N02571, Migut.N02581, Migut.N02630,
Migut.N02716, Migut.N02723, Migut.N02828, Migut.N03064, Migut.N03065, Migut.N03099, Migut.N03171, Migut.N03193, Migut.N03226, Migut.N03227, Migut.N03244, Migut.O00008, Migut.O00075, Migut.O00122, Migut.O00177, Migut.O00178, Migut.O00188, Migut.O00206, Migut.O00208, Migut.O00209, Migut.O00222, Migut.O00330, Migut.O00340, Migut.O00344, Migut.O00345,
Migut.O00432, Migut.O00524, Migut.O00644, Migut.O00656, Migut.O00698, Migut.O00703, Migut.O00713, Migut.O00721, Migut.O00755, Migut.O00764, Migut.O00808, Migut.O00821, Migut.O00846, Migut.O00872, Migut.O00902, Migut.O00932, Migut.O00943, Migut.O00951, Migut.O00958, Migut.O00974
